Fatty acid biosynthesis in Chimaeribacter californicus
Subsystem of 2060067.5 (emmamglass/ProbioticsAndWomensHealth), a genome-scale metabolic model of Chimaeribacter californicus. It holds 40 reactions and 42 genes.
The model file names no subsystems; reactions are grouped by the subsystem or pathway that their identifiers have in BiGG, VMH, KEGG or MetaCyc, so a group may be only a fragment of its pathway.
The model names genes by KEGG entries, such as yru:BD65_415. These are probably homologs, not this organism's own genes.

1. C-acyltransferase(decarboxylating, oxoacyl- and enoyl-reducing) (rxn31275_c), EC 1.3.1.9, 2.3.1.86
   Myristoyl-ACP + NAD <=> (2E)-Tetradecenoyl-[acp] + NADH + 2 H+  (cytosol)
   Genes: yru:BD65_415 or sab:SAB1837 or spyo:STAB901_07235

2. C-acyltransferase(decarboxylating, oxoacyl- and enoyl-reducing and (rxn30116_c), EC 1.3.1.10, 2.3.1.85
   NADP + Myristoyl-ACP <=> NADPH + 2 H+ + (2E)-Tetradecenoyl-[acp]  (cytosol)
   Genes: yru:BD65_415

3. Fatty-Acid Synthase (rxn31326_c), EC 2.3.1.85, 2.3.1.86, 4.2.1.59
   HMA <=> H2O + (2E)-Tetradecenoyl-[acp]  (cytosol)
   Genes: srr:SerAS9_1723 or rah:Rahaq_0874

4. (3R)-3-Hydroxypalmitoyl-[acyl-carrier-protein]:NADP+ oxidoreductase (rxn31257_c), EC 1.1.1.100, 2.3.1.85, 2.3.1.86
   R-3-hydroxypalmitoyl-acyl-carrierprotein- + NADP + 2 H+ <=> 3-oxohexadecanoyl-acp + NADPH  (cytosol)
   Genes: lpav:PLANPX_3742 or ppsy:AOC04_07580 or tol:TOL_1648 or ppk:U875_13675 or pig:EGT29_25455 or prd:F7984_18695 or sof:NCTC11214_02926 or plut:EI981_04140 or xyk:GT347_12370 or cpra:CPter91_2781 or gqu:AWC35_03035 or hqi:H9L05_06265 or samy:DB32_003887 or pao:Pat9b_1844 or sof:NCTC11214_00598 or erf:FIU90_09085 or bcj:BCAL1425 or sof:NCTC11214_04916

5. 3-oxoacyl-[acyl-carrier-protein] synthase (rxn31276_c), EC 2.3.1.179, 2.3.1.180, 2.3.1.41
   Myristoyl-ACP + Malonyl-acyl-carrierprotein- <=> CO2 + 3-oxohexadecanoyl-acp + ACP  (cytosol)
   Genes: ddq:DDI_4264 or yro:CH64_930 or aok:A3BBH6_12050 or sof:NCTC11214_00600 or sof:NCTC11214_03311 or tau:Tola_2003 or ced:LH89_12470 or fjo:Fjoh_4313

6. FabD (rxn30156_c), EC 2.3.1.39, 2.3.1.85, 2.3.1.86
   Malonyl-CoA + ACP + H+ <=> Malonyl-acyl-carrierprotein- + CoA  (cytosol)
   Genes: cmw:AFK63_02075 or eame:GXP68_07645

7. 3-oxo-hexanoyl-[acyl-carrier protein] synthase (rxn38482_c), EC 2.3.1.179, 2.3.1.180, 2.3.1.41
   Butyryl-ACP + Malonyl-acyl-carrierprotein- <=> CO2 + 3-Oxohexanoyl-[acp] + ACP  (cytosol)
   Genes: ddq:DDI_4264 or yro:CH64_930 or aok:A3BBH6_12050 or sof:NCTC11214_00600 or sof:NCTC11214_03311 or tau:Tola_2003 or ced:LH89_12470 or fjo:Fjoh_4313

8. 3-Hydroxyhexanoyl-[Acyl-Carrier Protein] Reductase (rxn38484_c), EC 1.1.1.100, 2.3.1.85, 2.3.1.86
   D-3-Hydroxyhexanoyl-[acp] + NADP <=> 3-Oxohexanoyl-[acp] + NADPH  (cytosol)
   Genes: lpav:PLANPX_3742 or ppsy:AOC04_07580 or tol:TOL_1648 or ppk:U875_13675 or pig:EGT29_25455 or prd:F7984_18695 or sof:NCTC11214_02926 or plut:EI981_04140 or xyk:GT347_12370 or cpra:CPter91_2781 or gqu:AWC35_03035 or hqi:H9L05_06265 or samy:DB32_003887 or pao:Pat9b_1844 or sof:NCTC11214_00598 or erf:FIU90_09085 or bcj:BCAL1425 or sof:NCTC11214_04916

9. 3-oxo-decanoyl-[acyl-carrier protein] synthase (rxn38486_c), EC 2.3.1.179, 2.3.1.180, 2.3.1.41
   Octanoyl-ACP + Malonyl-acyl-carrierprotein- <=> CO2 + 3-oxodecanoyl-acp + ACP  (cytosol)
   Genes: ddq:DDI_4264 or yro:CH64_930 or aok:A3BBH6_12050 or sof:NCTC11214_00600 or sof:NCTC11214_03311 or tau:Tola_2003 or ced:LH89_12470 or fjo:Fjoh_4313

10. (3R)-3-Hydroxydecanoyl-[acyl-carrier-protein]:NADP+ oxidoreductase (rxn31255_c), EC 1.1.1.100, 2.3.1.85, 2.3.1.86
   (R)-3-Hydroxydecanoyl-[acyl-carrier protein] + NADP <=> 3-oxodecanoyl-acp + NADPH + H+  (cytosol)
   Genes: lpav:PLANPX_3742 or ppsy:AOC04_07580 or tol:TOL_1648 or ppk:U875_13675 or pig:EGT29_25455 or prd:F7984_18695 or sof:NCTC11214_02926 or plut:EI981_04140 or xyk:GT347_12370 or cpra:CPter91_2781 or gqu:AWC35_03035 or hqi:H9L05_06265 or samy:DB32_003887 or pao:Pat9b_1844 or sof:NCTC11214_00598 or erf:FIU90_09085 or bcj:BCAL1425 or sof:NCTC11214_04916

11. Beta-Ketoacyl-Acp Synthetase (rxn38490_c), EC 2.3.1.179, 2.3.1.180, 2.3.1.41
   Dodecanoyl-ACP + Malonyl-acyl-carrierprotein- <=> CO2 + 3-oxotetradecanoyl-acp + ACP  (cytosol)
   Genes: ddq:DDI_4264 or yro:CH64_930 or aok:A3BBH6_12050 or sof:NCTC11214_00600 or sof:NCTC11214_03311 or tau:Tola_2003 or ced:LH89_12470 or fjo:Fjoh_4313

12. 3-Oxo-Meristoyl-[Acyl-Carrier Protein] Reductase (rxn38492_c), EC 1.1.1.100, 2.3.1.85, 2.3.1.86
   HMA + NADP <=> 3-oxotetradecanoyl-acp + NADPH  (cytosol)
   Genes: lpav:PLANPX_3742 or ppsy:AOC04_07580 or tol:TOL_1648 or ppk:U875_13675 or pig:EGT29_25455 or prd:F7984_18695 or sof:NCTC11214_02926 or plut:EI981_04140 or xyk:GT347_12370 or cpra:CPter91_2781 or gqu:AWC35_03035 or hqi:H9L05_06265 or samy:DB32_003887 or pao:Pat9b_1844 or sof:NCTC11214_00598 or erf:FIU90_09085 or bcj:BCAL1425 or sof:NCTC11214_04916

13. 3-oxo-octanoyl-[acyl-carrier protein] synthase (rxn38485_c), EC 2.3.1.179, 2.3.1.180, 2.3.1.41
   H+ + Hexanoyl-ACP + Malonyl-acyl-carrierprotein- <=> CO2 + 3-oxooctanoyl-acp + ACP  (cytosol)
   Genes: ddq:DDI_4264 or yro:CH64_930 or aok:A3BBH6_12050 or sof:NCTC11214_00600 or sof:NCTC11214_03311 or tau:Tola_2003 or ced:LH89_12470 or fjo:Fjoh_4313

14. (3R)-3-Hydroxyoctanoyl-[acyl-carrier-protein]:NADP+ oxidoreductase (rxn31256_c), EC 1.1.1.100, 2.3.1.85, 2.3.1.86
   (R)-3-Hydroxyoctanoyl-[acyl-carrier protein] + NADP <=> 3-oxooctanoyl-acp + NADPH + H+  (cytosol)
   Genes: lpav:PLANPX_3742 or ppsy:AOC04_07580 or tol:TOL_1648 or ppk:U875_13675 or pig:EGT29_25455 or prd:F7984_18695 or sof:NCTC11214_02926 or plut:EI981_04140 or xyk:GT347_12370 or cpra:CPter91_2781 or gqu:AWC35_03035 or hqi:H9L05_06265 or samy:DB32_003887 or pao:Pat9b_1844 or sof:NCTC11214_00598 or erf:FIU90_09085 or bcj:BCAL1425 or sof:NCTC11214_04916

15. Acetoacetyl-[Acyl-Carrier Protein] Synthase (rxn37965_c), EC 2.3.1.179, 2.3.1.180, 2.3.1.41
   Acetyl-ACP + Malonyl-acyl-carrierprotein- <=> CO2 + Acetoacetyl-ACP + ACP  (cytosol)
   Genes: ddq:DDI_4264 or yro:CH64_930 or aok:A3BBH6_12050 or sof:NCTC11214_00600 or sof:NCTC11214_03311 or tau:Tola_2003 or ced:LH89_12470 or fjo:Fjoh_4313

16. (3R)-3-Hydroxybutanoyl-[acyl-carrier protein]:NADP+ oxidoreductase (rxn31254_c), EC 1.1.1.100, 2.3.1.85, 2.3.1.86
   (R)-3-Hydroxybutanoyl-[acyl-carrier protein] + NADP <=> Acetoacetyl-ACP + NADPH  (cytosol)
   Genes: lpav:PLANPX_3742 or ppsy:AOC04_07580 or tol:TOL_1648 or ppk:U875_13675 or pig:EGT29_25455 or prd:F7984_18695 or sof:NCTC11214_02926 or plut:EI981_04140 or xyk:GT347_12370 or cpra:CPter91_2781 or gqu:AWC35_03035 or hqi:H9L05_06265 or samy:DB32_003887 or pao:Pat9b_1844 or sof:NCTC11214_00598 or erf:FIU90_09085 or bcj:BCAL1425 or sof:NCTC11214_04916

17. 3-oxo-dodecanoyl-[acyl-carrier protein] synthase (rxn38487_c), EC 2.3.1.179, 2.3.1.180, 2.3.1.41
   Decanoyl-ACP + Malonyl-acyl-carrierprotein- <=> CO2 + 3-oxododecanoyl-acp + ACP  (cytosol)
   Genes: ddq:DDI_4264 or yro:CH64_930 or aok:A3BBH6_12050 or sof:NCTC11214_00600 or sof:NCTC11214_03311 or tau:Tola_2003 or ced:LH89_12470 or fjo:Fjoh_4313

18. 3-Oxo-Dodecanoyl-[Acyl-Carrier Protein] Reductase (rxn38489_c), EC 1.1.1.100, 2.3.1.85, 2.3.1.86
   D-3-Hydroxydodecanoyl-[acp] + NADP <=> 3-oxododecanoyl-acp + NADPH  (cytosol)
   Genes: lpav:PLANPX_3742 or ppsy:AOC04_07580 or tol:TOL_1648 or ppk:U875_13675 or pig:EGT29_25455 or prd:F7984_18695 or sof:NCTC11214_02926 or plut:EI981_04140 or xyk:GT347_12370 or cpra:CPter91_2781 or gqu:AWC35_03035 or hqi:H9L05_06265 or samy:DB32_003887 or pao:Pat9b_1844 or sof:NCTC11214_00598 or erf:FIU90_09085 or bcj:BCAL1425 or sof:NCTC11214_04916

19. 3-Oxoacyl-[Acyl-Carrier-Protein] Synthase Homolog (rxn30096_c), EC 2.3.1.-, 2.3.1.179, 2.3.1.41
   H+ + hexadecanoyl-acp + Malonyl-acyl-carrierprotein- <=> 3-Oxostearoyl-[acp] + CO2 + ACP  (cytosol)
   Genes: ddq:DDI_4264 or yro:CH64_930 or aok:A3BBH6_12050 or sof:NCTC11214_00600 or sof:NCTC11214_03311 or tau:Tola_2003 or ced:LH89_12470 or fjo:Fjoh_4313

20. ACCOACr (rxn38011_c), EC 6.4.1.2
   H2CO3 + ATP + Acetyl-CoA => ADP + Phosphate + H+ + Malonyl-CoA  (cytosol)
   Genes: palh:B1H58_13455 or eame:GXP68_03660 or ebi:EbC_37440 or spe:Spro_4418 or pay:PAU_01453 or epy:EpC_02830

21. Acyl-Coenzyme A Ligase (rxn37337_c), EC 6.2.1.3
   Palmitate + ATP + CoA => PPi + AMP + H+ + Palmitoyl-CoA  (cytosol)
   Genes: ful:C4N20_00865 or serm:CLM71_12995 or bgm:CAL15_20670

22. Fatty-Acid Synthase (rxn31323_c), EC 2.3.1.85, 2.3.1.86, 4.2.1.58
   (R)-3-Hydroxyoctanoyl-[acyl-carrier protein] <=> H2O + (2E)-Octenoyl-[acp]  (cytosol)
   Genes: srr:SerAS9_1723 or rah:Rahaq_0874

23. Enoyl-[Acyl-Carrier-Protein] Reductase (Nadph) (N-C8:0) (rxn34718_c), EC 1.3.1.10, 1.3.1.39, 2.3.1.85
   (2E)-Octenoyl-[acp] + NADPH + H+ <=> Octanoyl-ACP + NADP  (cytosol)
   Genes: yru:BD65_415

24. Trans Oct-2-Enoyl-[Acp] Reductase (rxn25746_c), EC 1.3.1.9, 2.3.1.86
   NAD + Octanoyl-ACP <=> NADH + H+ + (2E)-Octenoyl-[acp]  (cytosol)
   Genes: yru:BD65_415 or sab:SAB1837 or spyo:STAB901_07235

25. Fatty-Acid Synthase (rxn31322_c), EC 2.3.1.85, 2.3.1.86, 4.2.1.58
   D-3-Hydroxyhexanoyl-[acp] <=> H2O + (2E)-Hexenoyl-[acp]  (cytosol)
   Genes: srr:SerAS9_1723 or rah:Rahaq_0874

26. Enoyl-[Acyl-Carrier-Protein] Reductase (Nadph) (N-C6:0) (rxn34717_c), EC 1.3.1.10, 1.3.1.39, 2.3.1.85
   (2E)-Hexenoyl-[acp] + NADPH + H+ <=> Hexanoyl-ACP + NADP  (cytosol)
   Genes: yru:BD65_415

27. Trans Hex-2-Enoyl-[Acp]-Reductase (rxn25745_c), EC 1.3.1.9, 2.3.1.86
   NAD + Hexanoyl-ACP <=> NADH + H+ + (2E)-Hexenoyl-[acp]  (cytosol)
   Genes: yru:BD65_415 or sab:SAB1837 or spyo:STAB901_07235

28. Fatty-Acid Synthase (rxn31324_c), EC 2.3.1.85, 2.3.1.86, 4.2.1.58
   (R)-3-Hydroxydecanoyl-[acyl-carrier protein] <=> H2O + H+ + (2E)-Decenoyl-[acp]  (cytosol)
   Genes: srr:SerAS9_1723 or rah:Rahaq_0874

29. 2enoyl-acp reductase (c10:0) (rxn31272_c), EC 1.3.1.9, 2.3.1.86
   Decanoyl-ACP + NAD <=> (2E)-Decenoyl-[acp] + NADH + 2 H+  (cytosol)
   Genes: yru:BD65_415 or sab:SAB1837 or spyo:STAB901_07235

30. Enoyl-[Acyl-Carrier-Protein] Reductase (Nadph) (N-C10:0) (rxn34709_c), EC 1.3.1.10, 2.3.1.85
   NADPH + 2 H+ + (2E)-Decenoyl-[acp] <=> NADP + Decanoyl-ACP  (cytosol)
   Genes: yru:BD65_415

31. decenoyl-[acyl-carrier-protein] delta2-trans-delta3-cis-isomerase (rxn07455_c), EC 5.3.3.14
   (2E)-Decenoyl-[acp] <=> cis-3-Decenoyl-[acyl-carrier protein]  (cytosol)
   Genes: srr:SerAS9_1723

32. Crotonoyl-[Acyl-Carrier-Protein] Hydratase (rxn31321_c), EC 4.2.1.58
   (R)-3-Hydroxybutanoyl-[acyl-carrier protein] <=> H2O + But-2-enoyl-[acyl-carrier protein]  (cytosol)
   Genes: srr:SerAS9_1723 or rah:Rahaq_0874

33. 2enoyl-acp reductase (c4:0) (rxn31253_c), EC 1.3.1.9, 2.3.1.86
   Butyryl-ACP + NAD <=> But-2-enoyl-[acyl-carrier protein] + NADH + 2 H+  (cytosol)
   Genes: yru:BD65_415 or sab:SAB1837 or spyo:STAB901_07235

34. Enoyl-[Acyl-Carrier-Protein] Reductase (Nadph) (N-C4:0) (rxn34716_c), EC 1.3.1.10
   NADPH + 2 H+ + But-2-enoyl-[acyl-carrier protein] <=> NADP + Butyryl-ACP  (cytosol)
   Genes: yru:BD65_415

35. Fatty-Acid Synthase (rxn31325_c), EC 2.3.1.85, 2.3.1.86, 4.2.1.58
   D-3-Hydroxydodecanoyl-[acp] <=> H2O + (2E)-Dodecenoyl-[acp]  (cytosol)
   Genes: srr:SerAS9_1723 or rah:Rahaq_0874

36. Trans Dodec-2-Enoyl-[Acp] Reductase (rxn25749_c), EC 1.3.1.9, 2.3.1.86
   Dodecanoyl-ACP + NAD <=> (2E)-Dodecenoyl-[acp] + NADH + 2 H+  (cytosol)
   Genes: yru:BD65_415 or sab:SAB1837 or spyo:STAB901_07235

37. Enoyl-[Acyl-Carrier-Protein] Reductase (Nadph) (N-C12:0) (rxn34710_c), EC 1.3.1.10, 1.3.1.39, 2.3.1.85
   NADPH + 2 H+ + (2E)-Dodecenoyl-[acp] <=> NADP + Dodecanoyl-ACP  (cytosol)
   Genes: yru:BD65_415

38. Fatty-Acid Synthase (rxn31327_c), EC 2.3.1.85, 2.3.1.86, 4.2.1.61
   2 H+ + R-3-hydroxypalmitoyl-acyl-carrierprotein- <=> H2O + (2E)-Hexadecenoyl-[acp]  (cytosol)
   Genes: srr:SerAS9_1723 or rah:Rahaq_0874

39. Hexadecanoyl-[Acyl-Carrier Protein:Malonyl-Coa (rxn31887_c), EC 1.3.1.10, 2.3.1.85
   (2E)-Hexadecenoyl-[acp] + NADPH + H+ <=> hexadecanoyl-acp + NADP  (cytosol)
   Genes: yru:BD65_415

40. 2enoyl-acp reductase (c16:0) (rxn31277_c), EC 1.3.1.9, 2.3.1.86
   NAD + hexadecanoyl-acp <=> NADH + H+ + (2E)-Hexadecenoyl-[acp]  (cytosol)
   Genes: yru:BD65_415 or sab:SAB1837 or spyo:STAB901_07235